L-arginine biosynthesis in Glacieibacterium arshaanense

Class: Amino-acid biosynthesis. Proteins placed by automatic annotation (unreviewed entries).

Sub-pathway: N(2)-acetyl-L-ornithine from L-glutamate
Step 1 of 4: amino-acid N-acetyltransferase (EC 2.3.1.1); glutamate N-acetyltransferase (EC 2.3.1.35). Genes: argJ (EUV02_11985, A0A4Y9EJX3)
  L-glutamate + acetyl-CoA = N-acetyl-L-glutamate + CoA + H(+) [RHEA:24292]
  N(2)-acetyl-L-ornithine + L-glutamate = N-acetyl-L-glutamate + L-ornithine [RHEA:15349]
Step 2 of 4: acetylglutamate kinase (EC 2.7.2.8). Genes: argB (EUV02_08050, A0A4Y9EMA3)
  N-acetyl-L-glutamate + ATP = N-acetyl-L-glutamyl 5-phosphate + ADP [RHEA:14629]
Step 3 of 4: N-acetyl-gamma-glutamyl-phosphate reductase (EC 1.2.1.38). Genes: argC (EUV02_01055, A0A4Y9ER17)
  N-acetyl-L-glutamate 5-semialdehyde + phosphate + NADP(+) = N-acetyl-L-glutamyl 5-phosphate + NADPH + H(+) [RHEA:21588]
Step 4 of 4: acetylornithine transaminase (EC 2.6.1.11). Genes: argD (EUV02_02005, A0A4Y9EQD1)
  N(2)-acetyl-L-ornithine + 2-oxoglutarate = N-acetyl-L-glutamate 5-semialdehyde + L-glutamate [RHEA:18049]

Sub-pathway: carbamoyl phosphate from bicarbonate
Step 1 of 1: carbamoyl-phosphate synthase (glutamine-hydrolyzing) (EC 6.3.5.5). Genes: carA (EUV02_11840, A0A4Y9EPW6)
  hydrogencarbonate + L-glutamine + 2 ATP + H2O = carbamoyl phosphate + L-glutamate + 2 ADP + phosphate + 2 H(+) [RHEA:18633]
  L-glutamine + H2O = L-glutamate + NH4(+) [RHEA:15889]
Step 1 of 1: carbamoyl-phosphate synthase (glutamine-hydrolyzing) (EC 6.3.5.5); carbamoyl-phosphate synthase (ammonia) (EC 6.3.4.16). Genes: carB (EUV02_11850, A0A4Y9EPL9)
  hydrogencarbonate + L-glutamine + 2 ATP + H2O = carbamoyl phosphate + L-glutamate + 2 ADP + phosphate + 2 H(+) [RHEA:18633]
  hydrogencarbonate + NH4(+) + 2 ATP = carbamoyl phosphate + 2 ADP + phosphate + 2 H(+) [RHEA:18029]

Sub-pathway: L-arginine from L-ornithine and carbamoyl phosphate
Step 2 of 3: argininosuccinate synthase (EC 6.3.4.5). Genes: argG (EUV02_08845, A0A4Y9EMJ1)
  L-citrulline + L-aspartate + ATP = 2-(N(omega)-L-arginino)succinate + AMP + diphosphate + H(+) [RHEA:10932]
Step 3 of 3: argininosuccinate lyase (EC 4.3.2.1). Genes: argH (EUV02_14705, A0A4Y9EJY5)
  2-(N(omega)-L-arginino)succinate = fumarate + L-arginine [RHEA:24020]
